MapMan bin: Nucleotide metabolism > purines > GMP biosynthesis > AMP deaminase activities > membrane-associated AMP deaminase (FAC1)
Species: Triticum aestivum
Database: MapMan bin assignment (PLAZA 5.0)
Identifier: 6.1.2.1.1
Parent bin: Nucleotide metabolism > purines > GMP biosynthesis > AMP deaminase activities

Genes assigned to this bin (7):
- LOC123181730 (probable AMP deaminase)
- LOC123040697 (probable AMP deaminase)
- LOC123043531 (probable AMP deaminase)
- LOC123187339 (probable AMP deaminase)
- LOC123129105 (probable AMP deaminase)
- LOC123052783 (probable AMP deaminase)
- LOC123051393 (probable AMP deaminase)
